Organism: Chlamydomonas reinhardtii
Source: MapMan bin assignment (MapMan 3, JGI v5.5)

E3 (1):
- CHLRE_03g170150v5 (uncharacterized protein)

MapMan bin: development > unspecified;signalling > calcium;protein > degradation > ubiquitin
Parent bin: development > unspecified;signalling > calcium;protein > degradation
Child terms with annotated genes: development > unspecified;signalling > calcium;protein > degradation > ubiquitin > E3 (1)
